One subsystem of AGORA2 Lactobacillus casei ERR2221237, a genome-scale metabolic model of Lactobacillus casei ERR2221237, version 2.01: 4 reactions and 13 genes.
Reactions are grouped by the subsystem they have in other AGORA2 strains.

1. ATP synthase (four protons for one ATP), EC 3.6.3.14
   ADP [cytoplasm] + 4 proton [extracellular] + hydrogenphosphate [cytoplasm] => ATP [cytoplasm] + Water [cytoplasm] + 3 proton [cytoplasm]
   Genes: unknown genes and ERR2221237.contigs.RAST.CDS.634 and ERR2221237.contigs.RAST.CDS.636 and unknown gene and ERR2221237.contigs.RAST.CDS.635 and unknown gene and ERR2221237.contigs.RAST.CDS.638 and (ERR2221237.contigs.RAST.CDS.637 or ERR2221237.contigs.RAST.CDS.1414)

2. cytochrome oxidase bd (ubiquinol-8: 2 protons), EC 1.10.3.14
   2 proton [cytoplasm] + 0.5 O2 [cytoplasm] + Ubiquinol-8 [cytoplasm] => Water [cytoplasm] + 2 proton [extracellular] + Ubiquinone-8 [cytoplasm]
   Genes: ((ERR2221237.contigs.RAST.CDS.2486 or ERR2221237.contigs.RAST.CDS.1540) and (ERR2221237.contigs.RAST.CDS.1539 or ERR2221237.contigs.RAST.CDS.2485)) or ((ERR2221237.contigs.RAST.CDS.2779 or ERR2221237.contigs.RAST.CDS.2488) and ERR2221237.contigs.RAST.CDS.2487 and unknown genes

3. cytochrome oxidase bd (menaquinol-8: 2 protons), EC 1.10.3.12
   2 proton [cytoplasm] + Menaquinol 8 [cytoplasm] + 0.5 O2 [cytoplasm] => Water [cytoplasm] + 2 proton [extracellular] + Menaquinone 8 [cytoplasm]
   Genes: ERR2221237.contigs.RAST.CDS.2485 or ERR2221237.contigs.RAST.CDS.1539 or ERR2221237.contigs.RAST.CDS.2486 or ERR2221237.contigs.RAST.CDS.1540

4. hydrogenase (ubiquinone-8: 2 protons), EC 1.12.99.6
   Hydrogen [cytoplasm] + 2 proton [cytoplasm] + Ubiquinone-8 [cytoplasm] => 2 proton [extracellular] + Ubiquinol-8 [cytoplasm]
   Genes: unknown genes and (ERR2221237.contigs.RAST.CDS.2485 or ERR2221237.contigs.RAST.CDS.1539)

Subsystem: Respiration